Organism: Temperatibacter marinus NBRC 110045, genome GCF_031598375.1 (Alphaproteobacteria); 2 of 3 orthologous groups of one pathway present.

- LipA, Lipoate synthase (COG0320; EC 2.8.1.8): QGN29_RS12305 (WP_310798167.1, 307 aa)
- LipB, Lipoate-protein ligase B (COG0321; EC 2.3.1.181): QGN29_RS00075 (WP_310798602.1, 246 aa)
Not found in this genome: LplA (COG0095)

Pathway or system: Lipoate biosynthesis.
